Pathway: Vitamin B6 metabolism - Streptomyces rimosus
KEGG pathway srim00750
Organism: Streptomyces rimosus (Prokaryotes > Bacteria > Actinomycetota > Streptomyces)
Genes are placed on KEGG's reference pathway by orthology. The organism may not use every step.
Class: Metabolism > Metabolism of cofactors and vitamins

## Reactions
2-Oxo-3-hydroxy-4-phosphobutanoate <=> O-Phospho-4-hydroxy-L-threonine. O-Phospho-4-hydroxy-L-threonine + 2-Oxoglutarate <=> 2-Oxo-3-hydroxy-4-phosphobutanoate + L-Glutamate (R05085, EC 2.6.1.52). Catalysed by phosphoserine aminotransferase: serC (CP984_06280), serC (CP984_15850).
Pyridoxine phosphate => Pyridoxal phosphate. Pyridoxine phosphate + Oxygen <=> Hydrogen peroxide + Pyridoxal phosphate (R00278, EC 1.4.3.5). Catalysed by pyridoxamine 5'-phosphate oxidase: pdxH (CP984_15735), pdxH (CP984_22730).
D-Ribose 5-phosphate + D-Glyceraldehyde 3-phosphate + L-Glutamine => Pyridoxal phosphate. D-Ribose 5-phosphate + D-Glyceraldehyde 3-phosphate + L-Glutamine <=> Pyridoxal phosphate + L-Glutamate + 3 H2O + Orthophosphate (R10089, EC 4.3.3.6). Catalysed by pyridoxal 5'-phosphate synthase pdxS subunit: pdxS (CP984_34055); pyridoxal 5'-phosphate synthase pdxT subunit: pdxT (CP984_34060).
O-Phospho-4-hydroxy-L-threonine => 4-Hydroxy-L-threonine. O-Phospho-4-hydroxy-L-threonine + H2O <=> 4-Hydroxy-L-threonine + Orthophosphate (R05086, EC 4.2.3.1). Catalysed by threonine synthase: CP984_01195, CP984_12570, CP984_16115.
Pyridoxine <=> Pyridoxal. Pyridoxine + Oxygen <=> Pyridoxal + Hydrogen peroxide (R01711, EC 1.4.3.5). Catalysed by pyridoxamine 5'-phosphate oxidase: pdxH.
Pyridoxamine phosphate => Pyridoxal phosphate. Pyridoxamine phosphate + H2O + Oxygen <=> Pyridoxal phosphate + Ammonia + Hydrogen peroxide (R00277, EC 1.4.3.5). Catalysed by pyridoxamine 5'-phosphate oxidase: pdxH.
Pyridoxamine <=> Pyridoxal. Pyridoxamine + H2O + Oxygen <=> Pyridoxal + Ammonia + Hydrogen peroxide (R01710, EC 1.4.3.5). Catalysed by pyridoxamine 5'-phosphate oxidase: pdxH.

## Compounds on the reference map, across all species
Pyridoxal phosphate; L-Glutamine; D-Ribose 5-phosphate; D-Glyceraldehyde 3-phosphate; Succinate semialdehyde; Pyridoxal; Glycolaldehyde; D-Erythrose 4-phosphate; Pyridoxine; Pyridoxamine; Pyridoxine phosphate; Pyridoxamine phosphate; 4-Pyridoxate; 4-Pyridoxolactone; 2-(Acetamidomethylene)succinate; 3-Hydroxy-2-methylpyridine-5-carboxylate; 4-Phospho-D-erythronate; 2-(Hydroxymethyl)-4-oxobutanoate; 3-Hydroxy-2-methylpyridine-4,5-dicarboxylate; 2-(Hydroxymethyl)-3-(acetamidomethylene)succinate; 3-Hydroxy-4-hydroxymethyl-2-methylpyridine-5-carboxylate; 2-Methyl-3-hydroxy-5-formylpyridine-4-carboxylate; Isopyridoxal; 5-Pyridoxolactone; 2-Oxo-3-hydroxy-4-phosphobutanoate; O-Phospho-4-hydroxy-L-threonine; 4-Hydroxy-L-threonine; 2-Amino-3-oxo-4-phosphonooxybutyrate; 3-Amino-2-oxopropyl phosphate

## Modules complete in this genome
Pyridoxal phosphate biosynthesis, R5P + glyceraldehyde-3P + glutamine => pyridoxal-P (M00916)

## Related pathways
Glycolysis / Gluconeogenesis; Pentose phosphate pathway; Glyoxylate and dicarboxylate metabolism; Butanoate metabolism; Thiamine metabolism
